Organism: Eragrostis curvula
Source: MapMan bin assignment (PLAZA 5.0)

Genes assigned to this bin (4):
EJB05_31788, EJB05_44658, EJB05_30255, EJB05_26959

MapMan bin: Redox homeostasis > ascorbate-based redox regulation > ascorbate metabolism > L-galactose biosynthesis pathway > phosphomannose isomerase (PMI)
Identifier: 10.5.6.1.1
Parent bin: Redox homeostasis > ascorbate-based redox regulation > ascorbate metabolism > L-galactose biosynthesis pathway
